# Butanoate metabolism - Defluviicoccus vanus
KEGG pathway dvn00650
Organism: Defluviicoccus vanus (Prokaryotes > Bacteria > Alphaproteobacteria > Defluviicoccus)
The steps and any description are KEGG's general ones. This genome's genes are matched to them by orthology.
Class: Metabolism > Carbohydrate metabolism

Reactions
* Acetyl-CoA <=> Acetoacetyl-CoA. 2 Acetyl-CoA <=> CoA + Acetoacetyl-CoA (R00238, EC 2.3.1.9). Catalysed by acetyl-CoA C-acetyltransferase: HQ394_11800.
* Succinate <=> Fumarate. Quinone + Succinate <=> Hydroquinone + Fumarate (R02164, EC 1.3.5.1). Catalysed by succinate dehydrogenase flavoprotein subunit: HQ394_11475; succinate dehydrogenase iron-sulfur subunit: HQ394_11480; succinate dehydrogenase cytochrome b subunit: sdhC (HQ394_11465); succinate dehydrogenase membrane anchor subunit: sdhD (HQ394_11470); succinate dehydrogenase iron-sulfur subunit: HQ394_10685.
* Butanoyl-CoA => Crotonoyl-CoA. Butanoyl-CoA + FAD <=> FADH2 + Crotonoyl-CoA (R01175, EC 1.3.8.1). Catalysed by butyryl-CoA dehydrogenase: HQ394_05435.
* Crotonoyl-CoA <=> (S)-3-Hydroxybutanoyl-CoA. (S)-3-Hydroxybutanoyl-CoA <=> Crotonoyl-CoA + H2O (R03026, EC 4.2.1.17). Catalysed by enoyl-CoA hydratase: HQ394_09905.
* (S)-3-Hydroxybutanoyl-CoA <=> Acetoacetyl-CoA. (S)-3-Hydroxybutanoyl-CoA + NADP+ <=> Acetoacetyl-CoA + NADPH + H+ (R01976, EC 1.1.1.157). Catalysed by 3-hydroxybutyryl-CoA dehydrogenase: HQ394_03355, HQ394_11855, HQ394_12200.
* (R)-3-Hydroxybutanoyl-CoA <=> Acetoacetyl-CoA. (R)-3-Hydroxybutanoyl-CoA + NADP+ <=> Acetoacetyl-CoA + NADPH + H+ (R01977, EC 1.1.1.36). Catalysed by acetoacetyl-CoA reductase: HQ394_06700.
* (R)-3-Hydroxybutanoyl-CoA <=> Crotonoyl-CoA. (R)-3-Hydroxybutanoyl-CoA <=> Crotonoyl-CoA + H2O (R03027, EC 4.2.1.55). Catalysed by 3-hydroxybutyryl-CoA dehydratase: HQ394_10765.
* (R)-3-Hydroxybutanoyl-CoA <=> Poly-beta-hydroxybutyrate. n (R)-3-Hydroxybutanoyl-CoA <=> Poly-beta-hydroxybutyrate + n CoA (R04254, EC 2.3.1.304). Catalysed by poly[(R)-3-hydroxyalkanoate] polymerase subunit PhaC: phaC (HQ394_11755); poly[(R)-3-hydroxyalkanoate] polymerase subunit PhaE: HQ394_11750.
* Glutaconyl-1-CoA => Crotonoyl-CoA. Glutaconyl-1-CoA <=> Crotonoyl-CoA + CO2 (R03028, EC 1.3.8.6, 7.2.4.5). Catalysed by carboxybiotin decarboxylase: HQ394_14435, HQ394_17120; glutaconyl-CoA/methylmalonyl-CoA decarboxylase subunit gamma: HQ394_14430.

Other genes on the map
* HQ394_10680: fumarate reductase subunit
